A KEGG organism pathway
Organism: Phodopus roborovskii (desert hamster) (Eukaryotes > Animals > Mammals > Rodents)
Derived from the reference map by orthology, which does not show that the pathway is active here.

## Genes
* 127214470: elongation factor 1-alpha [K03231]
* Eef1a1 (127217912): elongation factor 1-alpha [K03231]
* Eef1a2 (127222486): elongation factor 1-alpha [K03231]
* 127223375: elongation factor 1-alpha [K03231]
* 127212851: sentrin-specific protease 2 [K03345; EC 3.4.22.68]
* 127215567: LOW QUALITY PROTEIN: sentrin-specific protease 2-like [K03345; EC 3.4.22.68]
* Senp2 (127226989): sentrin-specific protease 2 isoform X1 [K03345; EC 3.4.22.68]
* Nmd3 (127232643): 60S ribosomal export protein NMD3 [K07562]
* Tpr (127223394): nucleoprotein TPR [K09291]
* Ube2i (127219518): ubiquitin-conjugating enzyme E2 I [K10577]
* 127215219: small ubiquitin-related modifier 5 [K12160]
* Sumo3 (127224140): small ubiquitin-related modifier 3 [K12160]
* 127223979: E3 SUMO-protein ligase RanBP2 [K12172; EC 2.3.2.-]
* Ddx39b (127224352): spliceosome RNA helicase DDX39B [K12812; EC 5.6.2.7]
* Acin1 (127230411): apoptotic chromatin condensation inducer in the nucleus [K12875]
* Rbm8a (127232752): RNA-binding protein 8A [K12876]
* 127232805: RNA-binding protein 8A [K12876]
* Magohb (127212958): protein mago nashi [K12877]
* Magoh (127225123): protein mago nashi [K12877]
* Thoc1 (127234924): THO complex subunit 1 [K12878]
* Thoc2 (127217655): THO complex subunit 2 [K12879]
* 127232159: THO complex subunit 2 [K12879]
* Thoc3 (127229219): THO complex subunit 3 [K12880]
* Alyref (127220334): THO complex subunit 4 [K12881]
* Ncbp1 (127224633): nuclear cap-binding protein subunit 1 [K12882]
* 127215761: nuclear cap-binding protein subunit 2 [K12883]
* Ncbp2 (127227062): nuclear cap-binding protein subunit 2 [K12883]
* Eif4a3 (127219996): eukaryotic initiation factor 4A-III [K13025; EC 5.6.2.7]
* Pnn (127230620): pinin [K13114]
* Snupn (127231790): snurportin-1 [K13151]
* Srrm1 (127213360): serine/arginine repetitive matrix protein 1 [K13171]
* Thoc5 (127233646): THO complex subunit 5 [K13174]
* Thoc6 (127219594): THO complex subunit 6 [K13175]
* Thoc7 (127238237): THO complex subunit 7 [K13176]
* 127218407: protein transport protein SEC13 [K14004]
* Sec13 (127236129): protein transport protein SEC13 [K14004]
* 127218415: nuclear RNA export factor 2-like [K14284]
* Nxf1 (127228808): nuclear RNA export factor 1 [K14284]
* Nxt2 (127217153): NTF2-related export protein 1/2 [K14285]
* Nxt1 (127221325): NTF2-related export protein 1/2 [K14285]
* Xpot (127215703): exportin-T [K14288]
* Xpo5 (127236806): exportin-5 [K14289]
* Xpo1 (127233957): exportin-1 [K14290]
* Phax (127234070): phosphorylated adapter RNA export protein [K14291]
* Kpnb1 (127214882): importin subunit beta-1 [K14293]
* Pym1 (127215614): partner of Y14 and mago [K14294]
* Nup50 (127225897): nuclear pore complex protein Nup50 [K14295]
* 127236077: nuclear pore complex protein Nup50 [K14295]
* Nup153 (127229276): nuclear pore complex protein Nup153 [K14296]
* Nup98 (127228004): nuclear pore complex protein Nup98-Nup96 [K14297]
* Rae1 (127222841): mRNA export factor [K14298]
* Seh1l (127234317): nucleoporin SEH1 [K14299]
* Nup133 (127234736): nuclear pore complex protein Nup133 [K14300]
* Nup107 (127215715): nuclear pore complex protein Nup107 [K14301]
* Nup37 (127237891): nuclear pore complex protein Nup37 [K14302]
* Nup160 (127222257): nuclear pore complex protein Nup160 [K14303]
* Nup85 (127219144): nuclear pore complex protein Nup85 [K14304]
* Nup43 (127237654): nuclear pore complex protein Nup43 [K14305]
* Nup62 (127213724): nuclear pore complex protein Nup62 [K14306]
* Nup58 (127230315): nucleoporin p58/p45 [K14307]
* Nup54 (127232213): nuclear pore complex protein Nup54 [K14308]
* Nup93 (127234856): nuclear pore complex protein Nup93 [K14309]
* Nup205 (127215435): nuclear pore complex protein Nup205 [K14310]
* Nup188 (127222716): nuclear pore complex protein Nup188 [K14311]
* Nup155 (127220627): nuclear pore complex protein Nup155 [K14312]
* Nup35 (127222357): nuclear pore complex protein Nup53 [K14313]
* Nup210l (127232726): nuclear pore complex protein Nup210 [K14314]
* Nup210 (127236027): nuclear pore complex protein Nup210 [K14314]
* Ndc1 (127225117): nucleoporin NDC1 [K14315]
* Pom121c (127237012): nuclear pore complex protein Nup121 [K14316]
* Nup214 (127222753): nuclear pore complex protein Nup214 [K14317]
* Nup88 (127218980): nuclear pore complex protein Nup88 [K14318]
* Rangap1 (127225833): Ran GTPase-activating protein 1 [K14319]
* Aaas (127226143): aladin [K14320]
* Nup42 (127235557): nucleoporin-like protein 2 [K14321]
* Casc3 (127215442): protein CASC3 [K14323]
* Sap18 (127230331): histone deacetylase complex subunit SAP18 [K14324]
* Rnps1 (127219566): RNA-binding protein with serine-rich domain 1 [K14325]
* Upf1 (127217190): regulator of nonsense transcripts 1 isoform X1 [K14326; EC 5.6.2.5, 5.6.2.3]
* Upf2 (127229841): regulator of nonsense transcripts 2 [K14327]
* Upf3b (127217414): regulator of nonsense transcripts 3 [K14328]
* Upf3a (127220289): regulator of nonsense transcripts 3 [K14328]
* Kpna5 (127215129): importin subunit alpha-6/7 [K15042]
* Kpna6 (127225399): importin subunit alpha-6/7 [K15042]
* Kpna2 (127218419): importin subunit alpha-1/8 [K15043]
* Kpna7 (127237284): importin subunit alpha-1/8 [K15043]
* Tnpo3 (127215390): transportin-3 [K15436]
* Cse1l (127223462): exportin-2 (importin alpha re-exporter) [K18423]
* Xpo7 (127230196): exportin-7 [K18460]
* 127234509: ATP-dependent RNA helicase DDX19B isoform X1 [K18655; EC 5.6.2.7]
* 127234510: ATP-dependent RNA helicase DDX19A isoform X1 [K18655; EC 5.6.2.7]
* Gle1 (127222701): nucleoporin GLE1 [K18723]
* Tnpo2 (127229918): transportin-2 [K18727]
* Tnpo1 (127221116): transportin-1 [K18752]
* Ipo8 (127213121): importin-8 [K18755]
* Ipo4 (127230361): importin-4 [K20221]
* Ipo5 (127230100): importin-5 [K20222]
* Ipo7 (127228187): importin-7 [K20223]
* Ipo9 (127236447): importin-9 [K20224]
* Tmem33 (127232422): transmembrane protein 33 [K20724]
* Kpna3 (127230293): importin subunit alpha-4/3 [K23583]
* Kpna4 (127232623): importin subunit alpha-4/3 [K23583]
* Kpna1 (127227122): importin subunit alpha-5 [K23940]
* Ahctf1 (127223683): protein ELYS [K25129]
* Ipo11 (127220993): importin-11 [K25201]
* Xpo4 (127230337): exportin-4 [K25203]
* Xpo6 (127228317): exportin-6 [K25204]

Name of this pathway: Nucleocytoplasmic transport - Phodopus roborovskii (desert hamster)
KEGG pathway prob03013
Class: Genetic Information Processing > Translation

The exchange of molecules between the nucleus and cytoplasm is mediated through nuclear pore complexes (NPCs) embedded in the nuclear envelope. The NPC is composed of highly conserved, distinct structural modules: the inner pore ring, the cytoplasmic and nuclear rings as well as the cytoplasmic filaments and the nuclear basket. Nuclear transport receptors (e.g. importins and exportins) mediate translocation of cargos through the NPC. Cargo proteins harbouring a nuclear export signal (NES) bind to exportins and Ran-GTP to form an export complex in the nucleoplasm. Nuclear export of bulk mRNA is provided by the non-karyopherin transport proteins TAP-p15 in a Ran-GTP-independent manner. Several EJC factors are known to function in mRNA export.
